L-phenylalanine degradation in Martinezella miluonensis

Class: Amino-acid degradation. Proteins placed by automatic annotation (unreviewed entries).

Sub-pathway: acetoacetate and fumarate from L-phenylalanine
Step 4 of 6: homogentisate 1,2-dioxygenase (EC 1.13.11.5). Genes: hmgA (GA0061102_10416, A0A1C3WUN0)
  homogentisate + O2 = 4-maleylacetoacetate + H(+) [RHEA:15449]
